Glycine, serine and threonine metabolism - Rhizobium oryzihabitans
KEGG pathway roy00260
Organism: Rhizobium oryzihabitans (Prokaryotes > Bacteria > Alphaproteobacteria > Rhizobium)
Derived from the reference map by orthology, which does not show that the pathway is active here.
Class: Metabolism > Amino acid metabolism

Threonine biosynthesis, aspartate => homoserine => threonine (module M00018, complete in this genome)
Step 1: L-Aspartate => 4-Phospho-L-aspartate. ATP + L-Aspartate <=> ADP + 4-Phospho-L-aspartate (R00480, EC 2.7.2.4). Catalysed by aspartate kinase: G3A56_23035.
Step 2: 4-Phospho-L-aspartate => L-Aspartate 4-semialdehyde. L-Aspartate 4-semialdehyde + Orthophosphate + NADP+ <=> 4-Phospho-L-aspartate + NADPH + H+ (R02291, EC 1.2.1.11). Catalysed by aspartate-semialdehyde dehydrogenase: G3A56_13500.
Step 3: L-Aspartate 4-semialdehyde <=> L-Homoserine. L-Homoserine + NAD+ <=> L-Aspartate 4-semialdehyde + NADH + H+ (R01773, EC 1.1.1.3). Catalysed by homoserine dehydrogenase: G3A56_03185. Alternatively: L-Homoserine + NADP+ <=> L-Aspartate 4-semialdehyde + NADPH + H+ (R01775, EC 1.1.1.3). Catalysed by homoserine dehydrogenase: G3A56_03185.
Step 4: L-Homoserine => O-Phospho-L-homoserine. ATP + L-Homoserine <=> ADP + O-Phospho-L-homoserine (R01771, EC 2.7.1.39). Catalysed by homoserine kinase type II: G3A56_06940.
Step 5: O-Phospho-L-homoserine => L-Threonine. O-Phospho-L-homoserine + H2O <=> L-Threonine + Orthophosphate (R01466, EC 4.2.3.1). Catalysed by threonine synthase: G3A56_06885.

Ectoine degradation, ectoine => aspartate (module M00919, complete in this genome)
Step 1: Ectoine => N(alpha)-Acetyl-L-2,4-diaminobutyrate. Ectoine + H2O <=> N(alpha)-Acetyl-L-2,4-diaminobutyrate (R09800, EC 3.5.4.44). Catalysed by ectoine hydrolase: doeA (G3A56_16940).
Step 2: N(alpha)-Acetyl-L-2,4-diaminobutyrate => L-2,4-Diaminobutanoate. N(alpha)-Acetyl-L-2,4-diaminobutyrate + H2O <=> L-2,4-Diaminobutanoate + Acetate (R09801, EC 3.5.1.125). Catalysed by N2-acetyl-L-2,4-diaminobutanoate deacetylase: doeB (G3A56_16945).
Step 3: L-2,4-Diaminobutanoate => L-Aspartate 4-semialdehyde. L-Glutamate + L-Aspartate 4-semialdehyde <=> 2-Oxoglutarate + L-2,4-Diaminobutanoate (R06977, EC 2.6.1.76). Catalysed by L-2,4-diaminobutyrate transaminase: G3A56_16920.
Step 4: L-Aspartate 4-semialdehyde => L-Aspartate. L-Aspartate 4-semialdehyde + NAD+ + H2O <=> L-Aspartate + NADH + H+ (R09805, EC 1.2.1.-). Catalysed by aspartate-semialdehyde dehydrogenase: G3A56_16915.

Serine biosynthesis, glycerate-3P => serine (module M00020, complete in this genome)
Step 1: 3-Phospho-D-glycerate <=> 3-Phosphonooxypyruvate. 3-Phospho-D-glycerate + NAD+ <=> 3-Phosphonooxypyruvate + NADH + H+ (R01513, EC 1.1.1.95). Catalysed by D-3-phosphoglycerate dehydrogenase / 2-oxoglutarate reductase: G3A56_20470.
Step 2: 3-Phosphonooxypyruvate <=> O-Phospho-L-serine. O-Phospho-L-serine + 2-Oxoglutarate <=> 3-Phosphonooxypyruvate + L-Glutamate (R04173, EC 2.6.1.52). Catalysed by phosphoserine aminotransferase: G3A56_20475.
Step 3: O-Phospho-L-serine => L-Serine. O-Phospho-L-serine + H2O <=> L-Serine + Orthophosphate (R00582, EC 3.1.3.3). Catalysed by phosphoserine phosphatase: serB (G3A56_15705).

Betaine biosynthesis, choline => betaine (module M00555, complete in this genome)
Step 1: Choline => Betaine aldehyde. Choline + Acceptor <=> Betaine aldehyde + Reduced acceptor (R01025, EC 1.1.99.1). Catalysed by choline dehydrogenase: betA (G3A56_06660), G3A56_25865.
Step 2: Betaine aldehyde => Betaine. Betaine aldehyde + NAD+ + H2O <=> Betaine + NADH + 2 H+ (R02565, EC 1.2.1.8). Catalysed by betaine-aldehyde dehydrogenase: betB (G3A56_06665). Alternatively: Betaine aldehyde + NADP+ + H2O <=> Betaine + NADPH + 2 H+ (R02566, EC 1.2.1.8). Catalysed by betaine-aldehyde dehydrogenase: betB.

Glycine cleavage system (module M00621, complete in this genome)
Step 1: Glycine + Lipoylprotein <=> [Protein]-S8-aminomethyldihydrolipoyllysine + CO2 (R03425, EC 1.4.4.2). Catalysed by glycine cleavage system P protein (glycine dehydrogenase): gcvP (G3A56_03785).
Step 2: [Protein]-S8-aminomethyldihydrolipoyllysine + Tetrahydrofolate <=> Dihydrolipoylprotein + 5,10-Methylenetetrahydrofolate + Ammonia (R04125, EC 2.1.2.10). Catalysed by glycine cleavage system T protein (aminomethyltransferase): gcvT (G3A56_03775).
Step 3: Dihydrolipoylprotein => Lipoylprotein. Dihydrolipoylprotein + NAD+ <=> Lipoylprotein + NADH + H+ (R03815, EC 1.8.1.4). Catalysed by dihydrolipoyl dehydrogenase: lpdA (G3A56_03920), G3A56_12615.
Step 4: From the substrate of step 2: Glycine + Tetrahydrofolate => Ammonia + 5,10-Methylenetetrahydrofolate. Glycine + Tetrahydrofolate + NAD+ <=> 5,10-Methylenetetrahydrofolate + Ammonia + CO2 + NADH + H+ (R01221, EC 1.4.1.27). Catalysed by glycine cleavage system P protein (glycine dehydrogenase): gcvP; dihydrolipoyl dehydrogenase: lpdA, G3A56_12615; glycine cleavage system T protein (aminomethyltransferase): gcvT; glycine cleavage system H protein: gcvH (G3A56_03780).

Betaine degradation, bacteria, betaine => pyruvate (module M00975, partly present)
Step 1: Betaine => N,N-Dimethylglycine. Betaine + NADH + H+ + Oxygen <=> N,N-Dimethylglycine + NAD+ + Formaldehyde + H2O (R13016, EC 1.14.13.251). Catalysed by glycine betaine monooxygenase B: G3A56_07440.
Step 2: N,N-Dimethylglycine => Sarcosine. N,N-Dimethylglycine + Tetrahydrofolate + Electron-transferring flavoprotein <=> Sarcosine + 5,10-Methylenetetrahydrofolate + Reduced electron-transferring flavoprotein (R01565, EC 1.5.8.4). Catalysed by dimethylglycine dehydrogenase: G3A56_02985.
Step 3: Sarcosine => Glycine. Sarcosine + H2O + Oxygen <=> Glycine + Formaldehyde + Hydrogen peroxide (R00610, EC 1.5.3.1). Catalysed by sarcosine oxidase, subunit alpha: G3A56_22530; sarcosine oxidase, subunit beta: G3A56_22515; sarcosine oxidase, subunit delta: G3A56_22525; sarcosine oxidase, subunit gamma: soxG (G3A56_22535). Alternatively: Sarcosine + Tetrahydrofolate + Oxygen <=> Glycine + 5,10-Methylenetetrahydrofolate + Hydrogen peroxide (R12967, EC 1.5.3.24). Catalysed by sarcosine oxidase, subunit alpha: G3A56_22530; sarcosine oxidase, subunit beta: G3A56_22515; sarcosine oxidase, subunit delta: G3A56_22525; sarcosine oxidase, subunit gamma: soxG.
Step 4: Glycine <=> L-Serine. 5,10-Methylenetetrahydrofolate + Glycine + H2O <=> Tetrahydrofolate + L-Serine (R00945, EC 2.1.2.1). Catalysed by glycine hydroxymethyltransferase: G3A56_04990, G3A56_25800.
Step 5: L-Serine => Pyruvate. L-Serine <=> Pyruvate + Ammonia (R00220, EC 4.3.1.17, 4.3.1.19). Catalysed by L-serine dehydratase: G3A56_01300; threonine dehydratase: ilvA (G3A56_04850), G3A56_12115, eutB (G3A56_16930).

Further reactions
* 5-Hydroxyectoine <=> (2S,3S)-2-Acetamido-3-hydroxy-4-aminobutyrate. 5-Hydroxyectoine + H2O <=> (2S,3S)-2-Acetamido-3-hydroxy-4-aminobutyrate (R13638, EC 3.5.4.44). Catalysed by ectoine hydrolase: doeA.
* (2S,3S)-2-Acetamido-3-hydroxy-4-aminobutyrate => 4-Amino-L-allothreonine. (2S,3S)-2-Acetamido-3-hydroxy-4-aminobutyrate + H2O <=> 4-Amino-L-allothreonine + Acetate (R13639, EC 3.5.1.125). Catalysed by N2-acetyl-L-2,4-diaminobutanoate deacetylase: doeB.
* L-Threonine <=> Glycine. L-Threonine <=> Glycine + Acetaldehyde (R00751, EC 4.1.2.48). Catalysed by threonine aldolase: G3A56_20890.
* Glycine => 5-Aminolevulinate. Succinyl-CoA + Glycine <=> 5-Aminolevulinate + CoA + CO2 (R00830, EC 2.3.1.37). Catalysed by 5-aminolevulinate synthase: hemA (G3A56_12705).
* Glycine <=> L-Allothreonine. L-Allothreonine <=> Glycine + Acetaldehyde (R06171, EC 4.1.2.48). Catalysed by threonine aldolase: G3A56_20890.
* L-Threonine => 2-Oxobutanoate. L-Threonine <=> 2-Oxobutanoate + Ammonia (R00996, EC 4.3.1.19). Catalysed by threonine dehydratase: ilvA, G3A56_12115, eutB.
* D-Serine <=> Pyruvate. D-Serine <=> Pyruvate + Ammonia (R00221, EC 4.3.1.18). Catalysed by D-serine dehydratase: G3A56_25820.
* L-Serine => Phosphatidylserine. CDP-diacylglycerol + L-Serine <=> CMP + Phosphatidylserine (R01800, EC 2.7.8.8). Catalysed by CDP-diacylglycerol---serine O-phosphatidyltransferase: pssA (G3A56_05530).
* L-Serine => L-Tryptophan. L-Serine + Indoleglycerol phosphate <=> L-Tryptophan + D-Glyceraldehyde 3-phosphate + H2O (R02722, EC 4.2.1.20). Catalysed by tryptophan synthase alpha chain: G3A56_11525; tryptophan synthase beta chain: trpB (G3A56_11530).
* D-Glycerate <=> Hydroxypyruvate. D-Glycerate + NAD+ <=> Hydroxypyruvate + NADH + H+ (R01388, EC 1.1.1.81). Catalysed by glyoxylate/hydroxypyruvate reductase: G3A56_18805, G3A56_22430.
* D-Glycerate <=> Hydroxypyruvate. D-Glycerate + NADP+ <=> Hydroxypyruvate + NADPH + H+ (R01392, EC 1.1.1.79, 1.1.1.81). Catalysed by glyoxylate/hydroxypyruvate reductase: G3A56_18805, G3A56_22430.
* D-Glycerate => 2-Phospho-D-glycerate. D-Glycerate + ATP <=> 2-Phospho-D-glycerate + ADP (R08572, EC 2.7.1.165). Catalysed by glycerate 2-kinase: G3A56_17880.
* 2-Phospho-D-glycerate <=> 3-Phospho-D-glycerate (R01518, EC 5.4.2.12). Catalysed by 2,3-bisphosphoglycerate-independent phosphoglycerate mutase: G3A56_19155.

Modules complete in this genome
* Serine biosynthesis, glycerate-3P => serine (M00020)
* Threonine biosynthesis, aspartate => homoserine => threonine (M00018)
* Betaine biosynthesis, choline => betaine (M00555)
* Glycine cleavage system (M00621)
* Ectoine degradation, ectoine => aspartate (M00919)
